LOC103864857 targets (part 2 of 2)
Brassica rapa, PlantRegMap

Genes with the motif in their promoter, continued:
LOC103850925, LOC103828454, LOC103841912, LOC103830895, LOC103874539, LOC103873714, LOC103874042, LOC103855085, LOC103867114, LOC103874525, LOC103834752, LOC103834135, LOC103866410, LOC103845181, LOC103860286, LOC103862582, LOC103851757, LOC103834476, LOC103836953, LOC103853229, LOC103832350, LOC103863330, LOC103860691, LOC103856456, LOC103869084,
LOC103870289, LOC103846735, LOC103865863, LOC103839241, LOC103864842, LOC103867518, LOC103832789, LOC103857476, LOC103832299, LOC103847623, LOC103832258, LOC103845891, LOC103843914, LOC103832226, LOC103830543, LOC103874313, LOC103866854, LOC103855880, LOC103841248, LOC103851799, LOC103830872, LOC103829201, LOC103865559, LOC103853790, LOC103831397,
LOC103832512, LOC103854912, LOC103842441, LOC103871669, LOC103835203, LOC103870252, LOC103870511, LOC103830044, LOC103847252, LOC103844672, LOC103873540, LOC103846080, LOC103871921, TRNAV-AAC, LOC103829173, LOC103875346, LOC103842045, LOC103848615, LOC103857597, LOC103870942, LOC103845024, LOC103869559, LOC103847967, LOC103870929, LOC103854470,
LOC103830982, LOC103869907, LOC103827958, LOC103831065, LOC103858947, LOC103854317, LOC103851136, LOC103846960, LOC103854980, LOC103850498, LOC103867469, LOC103828547, LOC103864160, LOC103833405, LOC103837466, LOC103857739, LOC103827608, LOC103839639, LOC103839174, LOC103868936, LOC103870424, LOC103829064, LOC103855102, LOC103853232, LOC103831753,
LOC103862015, LOC103846474, LOC103831049, LOC103840782, LOC103833302, LOC103864873, LOC103873215, LOC103865139, LOC103867637, LOC103844828, LOC103828635, LOC103874739, LOC103840431, LOC103860065, LOC103847123, LOC103842374, LOC103834141, LOC103850236, LOC103868680, LOC103828972, LOC103830372, LOC103867536, TRNAR-UCG, LOC103829599, LOC103850560,
LOC103834791, LOC103848030, LOC103872609, LOC103846098, LOC103871151, LOC103844323, LOC103847487, LOC103828579, LOC103859388, LOC103865985, LOC103858689, LOC103852060, LOC103857595, LOC103870586, LOC103867175, LOC103843432, LOC103831514, LOC103838203, LOC103860081, LOC103872275, LOC103862026, LOC103838210, LOC103829546, LOC103851933, LOC103836433,
LOC103847250, LOC103840406, LOC103863979, LOC103860932, LOC103861510, LOC103872171, LOC103846520, LOC103851723, LOC103842508, LOC103838956, LOC103872909, LOC103874025, LOC103855425, LOC103852725, LOC103842865, LOC103829024, LOC103875430, LOC103827901, LOC103866152, LOC103852783, LOC103855715, LOC103836316, LOC103842315, LOC103861294, LOC103870544,
LOC103831867, LOC103846498, LOC103854238, LOC103839671, LOC103836785, LOC103846295, LOC103837897, LOC103836282, LOC103868064, LOC103875460, LOC103846176, LOC103874680, LOC103842792, LOC103860749, LOC103856142, LOC103841104, LOC103847087, LOC103836719, LOC103842701, LOC103857221, LOC103834191, LOC103865917, LOC103843692, LOC103859028, LOC103850934,
LOC103841652, LOC103841707, LOC103858256, LOC103838295, LOC103842872, LOC103859683, LOC103855929, LOC103857685, LOC103860875, LOC103868598, LOC103842690, LOC103862766, LOC103873476, LOC103865181, LOC103835965, LOC103855327, LOC103846208, LOC103830295, LOC103870348, LOC103834790, LOC103829718, LOC103843088, LOC103836632, LOC103845706, LOC103854344,
LOC103858687, LOC103830622, LOC103828729, LOC103839884, LOC103873560, LOC103857850, LOC103863311, LOC103839539, LOC103866282, LOC103846389, LOC103863483, LOC103854307, LOC103841053, LOC103851512, LOC103829558, LOC103873416, LOC103850961, LOC103831601, LOC103861630, LOC103858739, LOC103869999, LOC103855398, LOC103862412, LOC103858385, LOC103833848,
LOC103869018, LOC103859208, LOC103848231, LOC103830093, LOC103849359, LOC103831683, LOC103837738, LOC103830986, LOC103857182, LOC103859759, LOC103831544, LOC103859328, LOC103830832, LOC103866632, LOC103847362, LOC103866774, LOC103875451, LOC103865589, LOC103835821, LOC103834062, TRNAR-UCU, LOC103872970, LOC103829705, LOC103828276, LOC103854633,
LOC103853988, LOC103859725, LOC103866941, LOC103850105, LOC103870293, LOC103851287, LOC103872571, LOC103867541, LOC103830065, LOC103874225, LOC103856889, LOC103836514, LOC103859040, LOC103872046, TRNAV-CAC, LOC103831530, LOC103864851, LOC103857146, LOC103854362, LOC103837310, LOC103854821, LOC103831670, LOC103843972, LOC103848773, LOC103846641,
LOC103841321, LOC103866177, LOC103844699, LOC103831313, LOC103843638, LOC103827573, LOC103847174, LOC103830273, LOC103870491, LOC103830834, LOC103850680, LOC103872715, LOC103870852, LOC103840210, LOC103840799, LOC103872808, LOC103847475, LOC103832177, LOC103871983, LOC103832513, LOC103873897, LOC103830857, LOC103871542, LOC103857698, LOC103830740,
LOC103841160, LOC103860771, LOC103875244, LOC103830564, LOC103861077, LOC103874992, LOC103875259, LOC103870675, LOC103852014, LOC103870915, LOC103838926, LOC103875084, LOC103842684, LOC103848046, LOC103836205, LOC103874445, LOC103835525, LOC103842303, LOC103859331, LOC103873111, LOC103855408, LOC103845836, LOC103833482, LOC103849665, LOC103858995,
LOC103845897, LOC103838931, LOC103848014, LOC103829010, TRNAT-CGU, LOC103847307, LOC103830343, LOC103858889, LOC103861112, LOC103839533, LOC103859109, LOC103836089, LOC103873739, LOC103849642, LOC103851333, LOC103839604, LOC103856694, LOC103861911, LOC103843547, LOC103853586, LOC103864559, LOC103850602, LOC103869059, LOC103870154, LOC103832104,
LOC103859633, LOC103855656, LOC103847420, LOC103863853, LOC103844839, LOC103854308, LOC103837605, LOC103851724, LOC103835493, LOC103843827, LOC103866967, LOC103862850, LOC103846377, LOC103829425, LOC103869950, LOC103857966, LOC103852551, LOC103850272, LOC103846374, LOC103843172, LOC103837007, LOC103855258, LOC103828053, LOC103836983, LOC103857524,
LOC103843560, LOC103870305, LOC103833804, LOC103847055, LOC103834183, LOC103834884, LOC103843505, LOC103873906, LOC103871093, LOC103832223, LOC103866272, LOC103833739, LOC103864943, LOC103864032, LOC103874423, LOC103830097, LOC103871526, LOC103864265, LOC103843280, LOC103850158, LOC103829151, LOC103847236, LOC103857393, LOC103852845, LOC103840360,
LOC103841585, LOC103829194, LOC103827555, LOC103868380, LOC103868442, LOC103851081, LOC103851752, LOC103840023, LOC103828383, LOC103870069, LOC103870637, LOC103830938, LOC103865327, LOC103830370, LOC103827574, LOC103860343, LOC103864011, LOC103842846, LOC103836508, LOC103829574, LOC103849775, LOC103843464, LOC103861244, LOC103853203, LOC103849639,
LOC103861747, LOC103830270, LOC103851552, LOC103866111, LOC103865542, LOC103837321, LOC103869362, LOC103841935, LOC103828144, LOC103862316, LOC103845183, LOC103839263, LOC103865722, LOC103860540, LOC103847583, TRNAE-UUC, LOC103875416, LOC103860359, LOC103863131, LOC103854186, LOC103849071, LOC103848802, LOC103830438, LOC103875301, LOC103864421,
LOC103850545, LOC103844551, LOC103836066, LOC103856264, LOC103850077, LOC103842116, LOC103835133, LOC103834142, LOC103838220, LOC103834230, LOC103840676, LOC103845618, LOC103846419, LOC103874147, LOC103829825, LOC103836686, TRNAH-GUG, LOC103875109, LOC103844756, LOC103832928, LOC103837586, LOC103855447, LOC103875117, LOC103846906, LOC103861552,
LOC103839161, LOC103832970, LOC103837796, LOC103841232, LOC103840646, LOC103874909, LOC103866280, LOC103853266, LOC103827515, LOC103837298, LOC103856430, LOC103836802, LOC103847043, LOC103863379, LOC103855818, LOC103862372, LOC103870308, LOC103839449, LOC103831780, LOC103867212, LOC103855619, LOC103828051, LOC103874941, LOC103860480, LOC103858112,
LOC103833828, LOC103827874, LOC103839051, LOC103852437, LOC103846933, LOC103858515, LOC103870877, LOC103866241, LOC103849454, LOC103862030, LOC103853789, LOC103859057, LOC103841507, LOC103864343, LOC103873839, LOC103869793, LOC103846514, LOC103832457, LOC103859198, LOC103827924, LOC103836862, LOC103869555, LOC103851268, LOC103847113, LOC103841472,
LOC103842355, LOC103844851, LOC103834829, LOC103853215, LOC103856579, LOC103836944, LOC103828997, LOC103859125, LOC103844997, LOC103859834, LOC103868607, LOC103865413, LOC103862768, LOC103864765, LOC103837051, LOC103837014, LOC103865604, LOC103862326, LOC103868431, LOC103855172, LOC103842040, LOC103841122, LOC103858892, LOC103842378, LOC103840683,
LOC103865113, LOC103861056, LOC103840442, LOC103850377, LOC103857484, LOC103861755, LOC103845516, LOC103865151, LOC103856586, LOC103831542, LOC103852899, LOC103868049, LOC103849696, LOC103860443, LOC103870700, LOC103849809, LOC103843671, LOC103862385, LOC103863267, LOC103856689, LOC103860611, LOC103858550, LOC103853752, LOC103845892, LOC103846211,
LOC103868110, LOC103855131, TRNAP-AGG, LOC103845310, LOC103863045, LOC103864484, LOC103855296, LOC103853137, LOC103842676, LOC103834112, LOC103864118, LOC103872835, LOC103835208, LOC103841808, LOC103856528, LOC103841116, LOC103841933, LOC103834858, LOC103829878, LOC103864187, LOC103832354, LOC103858341, LOC103874375, LOC103865764, LOC103861671,
LOC103861247, LOC103841319, LOC103868719, LOC103865580, LOC103866446, LOC103866760, LOC103831803, LOC103859143, LOC103835610, LOC103834876, LOC103856750, LOC103874540, LOC103849498, LOC103868501, LOC103845185, LOC103859835, LOC103868071, LOC103836934, LOC103844412, LOC103844605, LOC103855518, LOC103872390, LOC103858432, TRNAS-GCU, LOC103866607,
LOC103831442, LOC103858583, LOC103855984, LOC103833670, LOC103853551, LOC103860174, LOC103862009, LOC103847982, LOC103844062, LOC103857383, LOC103832591, LOC103835759, LOC103864801, LOC103871217, LOC103841421, LOC103874041, LOC103838060, LOC103861118, LOC103870195, LOC103859286, LOC103857134, LOC103856346, LOC103863654, LOC103838139, LOC103863374,
TRNAR-CCU, LOC103868849, LOC103872233, LOC103862504, LOC103874566, LOC103863944, LOC103841052, LOC103873407, LOC103831560, LOC103862132, LOC103846587, LOC103838606, LOC103868950, LOC103861578, LOC103843356, LOC103863398, LOC103842559, LOC103855407, LOC103829639, LOC103860158, LOC103856199, LOC103850804, LOC103871885, LOC103841218, LOC103869612,
LOC103855120, LOC103872477, LOC103858682, LOC103870837, LOC103845477, LOC103849467, LOC103869578, LOC103834838, LOC103869626, LOC103835244, LOC103836638, LOC103874363, LOC103832066, LOC103831007, LOC103843973, LOC103842429, LOC103867561, LOC103832768, LOC103875161, LOC103831840, LOC103828822, LOC103831287, LOC103853578, LOC103869648, LOC103861812,
LOC103836645, LOC103847347, LOC103860826, LOC103836893, LOC103849416, LOC103854781, LOC103836321, LOC103852944, LOC103871146, LOC103867039, LOC103869740, LOC103867358, LOC103862277, LOC103842207, LOC103831677, LOC103831950, LOC103848404, LOC103870597, LOC103852569, LOC103871000, LOC103849253, LOC103846769, LOC103832189, LOC103871642, LOC103860141,
LOC103837486, LOC103870802, LOC103855911, LOC103873522, LOC103866431, LOC103860256, LOC103837741, LOC103871789, LOC103846300, LOC103870274, LOC103830329, LOC103842108, LOC103875394, LOC103853231, LOC103843186, LOC103873577, LOC103862879, LOC103836780, LOC103843519, LOC103867464, LOC103834396, LOC103841311, LOC103867559, LOC103830759, LOC103842298,
LOC103829609, LOC103863315, LOC103862172, LOC103859205, LOC103837904, LOC103870895, LOC103872569, LOC103846285, LOC103867447, LOC103860813, LOC103841284, LOC103873747, LOC103840424, LOC103835339, LOC103854992, LOC103873237, LOC103843738, LOC103851210, LOC103863685, LOC103870955, LOC103839141, LOC103835800, LOC103846871, LOC103866326, LOC103873337,
LOC103857537, LOC103843729, LOC103870468, LOC103859060, LOC103871480, LOC103855250, LOC103866950, LOC103857342, LOC103850074, LOC103851455, LOC103842525, LOC103841734, LOC103870304, LOC103828964, LOC103846984, LOC103839928, LOC103855195, LOC103869238, LOC103858108, LOC103833011, LOC103838238, LOC103867948, LOC103830447, LOC103854382, LOC103833737,
LOC103831699, LOC103874048, LOC103847841, LOC103841801, LOC103859197, LOC103840228, LOC103843969, LOC103841919, LOC103871408, LOC103831910, LOC103837117, LOC103831441, LOC103847114, LOC103868920, LOC103853422, LOC103873861, LOC103874055, LOC103835288, LOC103844556, LOC103849728, LOC103858123, LOC103871886, LOC103841194, LOC103846977, LOC103870894,
LOC103837077, LOC103830284, LOC103850981, LOC103850285, LOC103872393, LOC103875223, LOC103829836, LOC103831642, LOC103845524, LOC103855136, LOC103854347, LOC103847225, LOC103847330, LOC103837365, LOC103843550, LOC103856098, LOC103856249, LOC103855039, LOC103832847, LOC103856431, LOC103859322, LOC103829810, LOC103838069, LOC103870307, LOC103831113,
LOC103832835, LOC103865786, LOC103864015, LOC103841927, LOC103847085, LOC103850857, LOC103839105, LOC103853987, LOC103849823, LOC103862617, LOC103855405, LOC103848282, LOC103851610, LOC103854496, LOC103855011, LOC103875164, LOC103833891, LOC103852090, LOC103841921, LOC103838204, LOC103849421, LOC103861799, LOC103844297, LOC103827938, LOC103854575,
LOC103833903, LOC103829841, LOC103837477, LOC103870778, LOC103859236, LOC103843177, LOC103863807, LOC103862969, LOC103872578, LOC103840022, LOC103854160, LOC103865810, LOC103842190, LOC103855251, LOC103846517, LOC103868608, LOC103832101, LOC103845252, LOC103868498, LOC103838959, LOC103865682, LOC103866961, LOC103832323, LOC103854339, LOC103865828,
LOC103850681, LOC103859418, LOC103849859, LOC103828421, LOC103865799, LOC103856378, LOC103848765, LOC103855801, LOC103846430, LOC103829433, LOC103835990, LOC103830144, LOC103834083, LOC103847090, LOC103850103, LOC103846342, LOC103862163, LOC103840978, LOC103859161, LOC103840620, LOC103874137, LOC103872208, LOC103836907, LOC103859024, LOC103839476,
LOC103846734, LOC103871661, LOC103859358, LOC103829125, LOC103869658, LOC103849040, LOC103868911, LOC103836506, LOC103831307, LOC103857606, LOC103853946, LOC103844776, LOC103866617, LOC103829085, LOC103839532, LOC103853031, LOC103844198, LOC103851038, LOC103854473, LOC103835351, LOC103872577, LOC103848676, LOC103857489, LOC103829942, LOC103840641,
LOC103848699, LOC103829989, LOC103829456, TRNAI-AAU, LOC103847417, LOC103846898, LOC103858577, LOC103857402, LOC103854582, LOC103874418, LOC103854676, LOC103848731, LOC103851924, LOC103873972, LOC103844070, LOC103866935, LOC103843424, LOC103855799, LOC103870284, LOC103827748, LOC103855845, LOC103837612, LOC103851065, LOC103840170, LOC103832516,
LOC103854703, LOC103873471, LOC103842518, LOC103866480, LOC103846076, LOC103851114, LOC103845713, LOC103837540, LOC103845221, LOC103839688, LOC103854422, LOC103840000, LOC103851006, LOC103830892, LOC103831979, LOC103871742, LOC103835252, LOC103862351, LOC103846968, LOC103846463, LOC103852919, LOC103842520, LOC103850096, LOC103868775, LOC103836872,
LOC103846476, LOC103831698, LOC103870627, LOC103843720, LOC103873803, LOC103832425, LOC103870995, TRNAD-GUC, LOC103871047, LOC103832311, LOC103851746, LOC103843548, LOC103833764, LOC103861583, LOC103847598, LOC103870261, LOC103847769, LOC103836334, LOC103874757, LOC103844572, LOC103868830, LOC103867324, LOC103834484, LOC103866579, LOC103845474,
LOC103874985, LOC103872606, LOC103854349, LOC103859886, LOC103858706, LOC103869412, LOC103846138, LOC103872617, LOC103868617, LOC103872613, TRNAQ-CUG, LOC103839198, LOC103875447, LOC103854914, LOC103866559, LOC103829618, LOC103866907, LOC103869709, LOC103842458, LOC103869737, LOC103861234, LOC103832734, LOC103864713, LOC103860646, LOC103852154,
LOC103873043, LOC103856952, LOC103867519, LOC103851432, LOC103856545, LOC103867308, LOC103866118, LOC103841511, LOC103828733, LOC103847659, LOC103863425, LOC103852260, LOC103837787, LOC103867702, LOC103855502, LOC103834528, LOC103851434, LOC103844122, LOC103861245, LOC103872500, LOC103865438, LOC103855793, LOC103840155, LOC103831849, LOC103849830,
LOC103867825, LOC103831019, LOC103837090, LOC103868731, LOC103862375, LOC103848862, LOC103864859, LOC103862769, LOC103875247, LOC103855275, LOC103829394, LOC103829148, LOC103863424, LOC103843218, LOC103865391, LOC103830281, LOC103855685, LOC103864679, LOC103866792, LOC103831658, LOC103845619, LOC103848455, LOC103847524, LOC103838223, LOC103839718,
LOC103852327, LOC103833039, LOC103839367, LOC103837345, LOC103840845, LOC103860573, LOC103869991, LOC103827860, LOC103871111, LOC103845855, LOC103829853, LOC103855542, LOC103845271, LOC103832918, LOC103843684, LOC103871013, LOC103873310, LOC103837845, LOC103830590, LOC103871897, LOC103853221, LOC103847942, LOC103845904, LOC103862892, LOC103828120,
LOC103833834, LOC103838719, LOC103866237, LOC103842782, LOC103865652, LOC103873248, LOC103845278, LOC103843588, LOC103866103, TRNAF-GAA, LOC103848425, LOC103846535, LOC103872118, LOC103850185, LOC103859554, LOC103861194, LOC103873509, LOC103865311, LOC103848827, LOC103865170, LOC103866897, LOC103846400, LOC103832368, LOC103837413, LOC103875300,
LOC103871367, LOC103834696, LOC103840971, LOC103835742, LOC103844233, LOC103840392, LOC103842542, LOC103830762, LOC103865128, LOC103834946, LOC103869103, LOC103868195, LOC103837695, LOC103866143, LOC103842712, LOC103868499, LOC103842255, LOC103835101, LOC103857506, LOC103833521, LOC103835572, LOC103859307, LOC103847419, LOC103845608, LOC103865588,
LOC103873979, LOC103862001, LOC103835147, LOC103847962, LOC103850180, LOC103845930, LOC103840994, LOC103866406, LOC103864263, LOC103842178, LOC103873002, LOC103858562, LOC103870988, LOC103829297, LOC103837476, LOC103850429, LOC103861568, LOC103830685, LOC103866471, LOC103866104, LOC103862851, LOC103872434, LOC103848569, LOC103855455, LOC103868194,
LOC103858799, LOC103858540, LOC103836669, LOC103842082, LOC103853817, LOC103830635, LOC103844332, LOC103874516, LOC103838718, LOC103858470, LOC103853997, LOC103861426, LOC103845434, LOC103866828, LOC103832060, LOC103854968, LOC103849773, LOC103836284, LOC103833399, LOC103856405, LOC103849153, LOC103841705, LOC103874576, LOC103831863, LOC103874568,
LOC103874045, LOC103859808, LOC103845414, LOC103832929, LOC103874510, LOC103827627, LOC103870986, LOC103870253, LOC103857554, LOC103867184, LOC103860366, LOC103857754, LOC103862788, LOC103831694, LOC103850620, LOC103846109, LOC103847690, LOC103856434, LOC103834038, LOC103858915, LOC103856588, LOC103838914, LOC103847670, LOC103870375, LOC103856268,
LOC103865803, LOC103828555, LOC103838305, LOC103840509, LOC103832815, LOC103832043, LOC103839815, LOC103871998, LOC103837481, LOC103834865, LOC103839763, LOC103856302, LOC103844465, LOC103859439, LOC103854779, LOC103849863, LOC103839946, LOC103843266, LOC103870102, LOC103847167, LOC103850178, LOC103832016, LOC103853865, LOC103854459, LOC103871122,
LOC103864697, LOC103870638, LOC103848617, LOC103848400, LOC103874523, LOC103856976, LOC103859239, LOC103841557, LOC103828565, LOC103837921, LOC103875334, LOC103837601, LOC103872647, LOC103839501, LOC103842698, LOC103856782, LOC103839514, LOC103848841, LOC103849901, LOC103833989, LOC103869034, LOC103847414, LOC103864699, LOC103872403, LOC103834192,
LOC103855278, LOC103845099, LOC103858832, LOC103860312, LOC103832115, LOC103832340, LOC103873700, LOC103851274, LOC103874641, LOC103867809, LOC103868152, LOC103853510, LOC103865567, LOC103840142, LOC103831945, LOC103850721, LOC103830856, LOC103845247, LOC103827600, LOC103832059, LOC103851352, LOC103852552, LOC103834853, LOC103844178, LOC103841740,
LOC103847808, LOC103829453, LOC103864820, LOC103856493, LOC103872035, LOC103863997, LOC103875289, LOC103847552, LOC103857552, LOC103845461, LOC103854547, TRNAV-UAC, LOC103851981, LOC103843497, LOC103828548, LOC103854016, LOC103832494, LOC103835444, LOC103855811, LOC103860330, LOC103828507, LOC103869509, LOC103864292, LOC103871418, LOC103854694,
LOC103836952, LOC103847483, LOC103844595, LOC103856576, LOC103850708, LOC103828909, LOC103856008, LOC103846975, LOC103870046, LOC103867521, LOC103843535, LOC103869698, LOC103868098, LOC103850586, LOC103871082, LOC103828365, LOC103871139, LOC103833167, LOC103861859, LOC103842716, LOC103858863, LOC103830146, LOC103864440, LOC103829960, LOC103872745,
LOC103847051, LOC103862644, LOC103852842, LOC103867627, LOC103833701, LOC103837134, LOC103869567, LOC103856055, LOC103828696, LOC103849134, LOC103835868, LOC103836779, LOC103873188, LOC103865199, LOC103830980, LOC103839947, LOC103867633, LOC103832510, LOC103855909, LOC103832279, LOC103874586, LOC103834206, LOC103833984, LOC103832392, LOC103863796,
LOC103852880, LOC103846234, LOC103836910, LOC103852278, LOC103854243, LOC103859142, LOC103838930, LOC103835997, LOC103843721, LOC103867407, LOC103864305, LOC103853864, LOC103874327, LOC103862482, LOC103837106, LOC103870196, LOC103866988, LOC103841157, LOC103852714, LOC103868760, LOC103862019, LOC103835484, LOC103872846, TRNAK-UUU, LOC103864425,
LOC103875190, LOC103833677, LOC103856312, LOC103838812, LOC103830628, LOC103857200, LOC103851765, LOC103830395, LOC103849936, LOC103857483, LOC103829357, LOC103865774, LOC103830592, LOC103868629, LOC103832540, LOC103837239, LOC103844234, LOC103866102, LOC103855617, LOC103864840, LOC103866175, LOC103871944, LOC103872447, LOC103836844, LOC103834566,
LOC103848947, LOC103843008, LOC103862775, LOC103863426, LOC103846738, LOC103827803, LOC103860756, LOC103834640, LOC103829077, LOC103855498, LOC103853754, LOC103844320, LOC103859578, LOC103855707, LOC103827753, LOC103848142, LOC103829941, LOC103842862, LOC103843500, LOC103856377, LOC103867839, LOC103854942, TRNAW-CCA, LOC103842625, LOC103841129,
LOC103845980, LOC103875226, LOC103834156, LOC103863369, LOC103850575, LOC103871797, LOC103867056, LOC103868037, LOC103832661, LOC103849298, LOC103870525, LOC103870658, LOC103847227, LOC103855877, LOC103841843, LOC103853276, LOC103855429, LOC103874301, LOC103845117, LOC103855478, LOC103850233, LOC103839366, LOC103864215, LOC103867435, LOC103867589,
LOC103866200, LOC103832015, LOC103873675, LOC103867391, LOC103853829, LOC103843515, LOC103842499, LOC103865746, LOC103829770, LOC103873276, LOC103850780, LOC103865315, LOC103836876, LOC103869498, LOC103844064, LOC103831537, LOC103861535, LOC103860410, LOC103853859, LOC103853990, LOC103856913, LOC103862368, LOC103830322, LOC103854568, LOC103852584,
LOC103829525, LOC103866451, LOC103858066, LOC103841739, LOC103840623, LOC103857406, LOC103867310, LOC103849634, LOC103865477, LOC103850293, LOC103851538, LOC103843974, LOC103849824, LOC103857026, LOC103860716, LOC103834966, LOC103851256, LOC103834711, LOC103828391, LOC103857179, LOC103868987, LOC103833282, LOC103869122, LOC103861410, LOC103866501,
LOC103873088, LOC103871152, LOC103844725, LOC103829527, LOC103834441, LOC103854579, LOC103842550, LOC103861705, LOC103830661, LOC103863413, LOC103865340, LOC103827626, LOC103838039, LOC103846760, LOC103849537, LOC103849768, LOC103868153, LOC103850679, LOC103846390, LOC103838896, LOC103828577, LOC103862112, LOC103855308, LOC103864110, LOC103873863,
LOC103845554, LOC103850296, LOC103861110, LOC103833876, LOC103837613, LOC103829671, LOC103847086, LOC103872748, LOC103846524, LOC103852832, LOC103867475, LOC103873727, LOC103855058, LOC103874449, LOC103842092, LOC103853174, LOC103856511, LOC103833896, LOC103840494, LOC103842199, LOC103843891, LOC103845875, LOC103864260, LOC103865192, LOC103841059,
LOC103836697, LOC103859413, LOC103856761, LOC103848188, LOC103860907, LOC103851754, LOC103850439, LOC103857686, LOC103862229, LOC103842348, LOC103837868, LOC103868369, LOC103831508, LOC103856902, LOC103840067, LOC103828428, LOC103834366, LOC103838164, LOC103835566, LOC103844108, LOC103840828, LOC103865249, LOC103865964, LOC103855964, LOC103856807,
LOC103846874, LOC103864356, LOC103868359, LOC103851759, LOC103874799, LOC103866074, LOC103843654, LOC103850610, LOC103866115, LOC103852165, LOC103841554, LOC103859404, LOC103834031, LOC103867187, LOC103863145, LOC103874969, LOC103872132, LOC103859167, LOC103843633, LOC103838059, LOC103832205, LOC103871799, LOC103838502, LOC103842117, LOC103869409,
LOC103847839, LOC103872144, LOC103835899, LOC103828169, LOC103859213, LOC103835901, LOC103855936, LOC103836878, LOC103860812, LOC103856326, LOC103873221, LOC103831881, LOC103838116, LOC103871955, LOC103842981, LOC103837029, LOC103860637, LOC103846757, LOC103874166, LOC103854324, LOC103839169, LOC103850401, LOC103842725, LOC103849178, LOC103841308,
LOC103875343, LOC103831316, LOC103828476, LOC103852638, LOC103840678, LOC103845546, LOC103832347, LOC103850827, LOC103861382, LOC103869514, LOC103864351, LOC103838099, LOC103833309, LOC103845710, LOC103855684, LOC103868496, LOC103870661, LOC103856814, LOC103865496, LOC103829958, LOC103874602, LOC103860041, LOC103859570, LOC103842498, LOC103859682,
LOC103832026, LOC103868951, LOC103851636, LOC103851725, LOC103830787, LOC103872053, LOC103851183, LOC103858680, LOC103873174, LOC103851526, LOC103855458, LOC103863592, LOC103853857, LOC103856780, LOC103833667, LOC103834372, LOC103828744, LOC103847772, LOC103838639, LOC103870528, LOC103855450, LOC103872705, LOC103850513, LOC103845226, LOC103872473,
LOC103860172, LOC103860635, LOC103831639, LOC103854605, LOC103855922, LOC103842160, LOC103831810, LOC103855090, LOC103830365, LOC103851414, LOC103850542, LOC103839825, LOC103869623, LOC103850700, LOC103866301, LOC103866496, LOC103839661, LOC103837803, LOC103859262, LOC103832092, LOC103869420, LOC103866420, LOC103846824, LOC103843832, LOC103853559,
LOC103873902, LOC103853336, LOC103872462, LOC103832446, LOC103845634, LOC103845727, LOC103834800, LOC103865681, LOC103853303, LOC103853973, LOC103839511, LOC103872038, LOC103870264, LOC103867755, LOC103838294, LOC103865723, LOC103855620, LOC103856715, LOC103870152, LOC103874634, LOC103847166, LOC103840485, LOC103838370, LOC103828137, LOC103836394,
LOC103832353, LOC103839046, LOC103853195, LOC103836565, LOC103856232, LOC103854862, LOC103829277, LOC103872709, LOC103850098, LOC103850040, LOC103830218, LOC103829111, LOC103835240, LOC103846367, LOC103832998, LOC103859166, LOC103842935, LOC103829121, LOC103858600, LOC103841986, LOC103836025, LOC103843672, LOC103859542, TRNAC-GCA, LOC103863604,
LOC103874624, LOC103828187, LOC103831165, LOC103836512, LOC103848908, LOC103863495, LOC103841026, LOC103838212, LOC103836951, LOC103874699, LOC103872591, LOC103852542, LOC103837610, LOC103854213, LOC103845916, LOC103837370, LOC103842991, LOC103832766, LOC103833663, LOC103829200, LOC103840106, LOC103833168, LOC103875290, TRNAL-AAG, LOC103833703,
LOC103828227, LOC103828739, LOC103866504, LOC103857938, LOC103834426, LOC103873710, LOC103850913, LOC103836981, LOC103832089, LOC103830817, LOC103839188, LOC103866049, LOC103836337, LOC103855135, LOC103828172, LOC103872985, LOC103831909, LOC103858224, LOC103834203, LOC103866814, TRNAR-ACG, LOC103855445, LOC103846847, LOC103873201, LOC103838810,
LOC103834533, LOC103871852, LOC103845144, LOC103860399, LOC103859954, LOC103864256, LOC103837871, LOC103861891, LOC103873049, LOC103866575, LOC103870037, LOC103850308, LOC103871564, LOC103874515, LOC103851301, LOC103835863, LOC103848234, LOC103830527, LOC103860660, LOC103847139, LOC103866366, LOC103837186, LOC103862890, LOC103847272, LOC103833699,
LOC103837187, LOC103845772, LOC103855856, LOC103865927, LOC103837976, LOC103853075, LOC103859901, LOC103855785, LOC103872332, LOC103860084, LOC103850873, LOC103874533, LOC103845700, LOC103861569, LOC103838593, LOC103867812
